# D-Amino acid metabolism - Mycolicibacterium grossiae
KEGG pathway mgro00470
Organism: Mycolicibacterium grossiae (Prokaryotes > Bacteria > Actinomycetota > Mycolicibacterium)
Genes are placed on KEGG's reference pathway by orthology. The organism may not use every step.
Only part of this genome's gene assignments is listed here.
Class: Metabolism > Metabolism of other amino acids

Reactions:
* 2,5-Dioxopentanoate => 2-Oxoglutarate. 2,5-Dioxopentanoate + NADP+ + H2O <=> 2-Oxoglutarate + NADPH + H+ (R00264, EC 1.2.1.26). Catalysed by 2,5-dioxopentanoate dehydrogenase: FZ046_03320.
* D-Arginine => D-Ornithine. D-Arginine + H2O <=> D-Ornithine + Urea (R02458, EC 3.5.3.10). Catalysed by guanidinobutyrase / D-arginase: speB (FZ046_12310), speB (FZ046_22845).
* L-Alanine <=> D-Alanine (R00401, EC 5.1.1.1). Catalysed by alanine racemase: FZ046_11855.
* D-Alanine => D-Alanyl-D-alanine. ATP + 2 D-Alanine <=> ADP + Orthophosphate + D-Alanyl-D-alanine (R01150, EC 6.3.2.4). Catalysed by D-alanine-D-alanine ligase: FZ046_13305, FZ046_15825.
* D-Glutamine => D-Glutamate. D-Glutamine + H2O <=> D-Glutamate + Ammonia (R01579, EC 3.5.1.2). Catalysed by phosphoribosylformylglycinamidine synthase subunit PurQ / glutaminase: purQ (FZ046_02110).
* LL-2,6-Diaminoheptanedioate <=> meso-2,6-Diaminoheptanedioate (R02735, EC 5.1.1.7). Catalysed by diaminopimelate epimerase: FZ046_17020.
* meso-2,6-Diaminoheptanedioate => L-Lysine. meso-2,6-Diaminoheptanedioate <=> L-Lysine + CO2 (R00451, EC 4.1.1.20). Catalysed by diaminopimelate decarboxylase: lysA (FZ046_00080), lysA (FZ046_25235).
